A KEGG organism pathway
Organism: Anguilla anguilla (European eel) (Eukaryotes > Animals > Fishes > other Teleostei)
The steps and any description are KEGG's general ones. This genome's genes are matched to them by orthology.

[Interactions and regulation (reference wiring, genes placed by orthology)]
pan2 binds pan3.
pabpc1l group (pabpc1l, pabpc4, 118233880 [PABPC], 118236244 [PABPC]) binds btg4 group (btg4, btg3, 118211824 [TOB], 118216599 [TOB]).
pabpc1l group activates pan3 by binding.
pabpc1l group activates cnot7/cnot8.

[Genes]
118207360: ATP-dependent 6-phosphofructokinase, muscle type-like [K00850; EC 2.7.1.11]
pfkmb (118210608): phosphofructokinase, muscle b [K00850; EC 2.7.1.11]
118214022: ATP-dependent 6-phosphofructokinase, liver type-like isoform X1 [K00850; EC 2.7.1.11]
pfklb (118223602): phosphofructokinase, liver b [K00850; EC 2.7.1.11]
pfkpa (118225609): ATP-dependent 6-phosphofructokinase, platelet type isoform X1 [K00850; EC 2.7.1.11]
118233367: ATP-dependent 6-phosphofructokinase, platelet type-like isoform X1 [K00850; EC 2.7.1.11]
118217581: polyribonucleotide nucleotidyltransferase [K00962; EC 2.7.7.8]
parn (118219750): poly(A)-specific ribonuclease [K01148; EC 3.1.13.4]
118208157: alpha-enolase isoform X1 [K01689; EC 4.2.1.11]
tent4a (118234649): terminal nucleotidyltransferase 4A [K03514; EC 2.7.7.19]
exosc9 (118227880): exosome complex component RRP45 [K03678]
exosc2 (118237292): exosome complex component RRP4 [K03679]
hspa9 (118223259): stress-70 protein, mitochondrial [K04043]
hspd1 (118222886): 60 kDa heat shock protein, mitochondrial [K04077; EC 5.6.1.7]
exosc1 (118219488): exosome complex component CSL4 [K07573]
118218796: CCR4-NOT transcription complex subunit 4-like [K10643; EC 2.3.2.27]
118232220: CCR4-NOT transcription complex subunit 4-like isoform X1 [K10643; EC 2.3.2.27]
exosc4 (118234089): exosome complex component RRP41 [K11600]
pan2 (118208271): PAB-dependent poly(A)-specific ribonuclease subunit 2 [K12571; EC 3.1.13.4]
pan3 (118235066): PAB-dependent poly(A)-specific ribonuclease subunit 3 [K12572]
cnot3a (118208332): CCR4-NOT transcription complex subunit 3 [K12580]
118234009: CCR4-NOT transcription complex subunit 3 [K12580]
cnot7 (118231942): CCR4-NOT transcription complex subunit 7/8 [K12581]
cnot8 (118235961): CCR4-NOT transcription complex subunit 7/8 [K12581]
dcps (118235091): m7GpppX diphosphatase [K12584; EC 3.6.1.59]
dis3 (118213942): exosome complex exonuclease DIS3/RRP44 [K12585; EC 3.1.13.-]
exosc8 (118235790): exosome complex component RRP43 [K12586]
exosc6 (118228359): exosome complex component MTR3 [K12587]
exosc7 (118233429): exosome complex component RRP42 [K12589]
exosc5 (118209124): exosome complex component RRP46 [K12590]
exosc10 (118208165): exosome complex exonuclease RRP6 [K12591; EC 3.1.13.-]
mphosph6 (118214906): M-phase phosphoprotein 6, animal type [K12593]
zcchc7 (118227624): protein AIR1/2 [K12597]
118231233: protein AIR1/2 [K12597]
mtrex (118206279): ATP-dependent RNA helicase DOB1 [K12598; EC 5.6.2.6]
skic2 (118234148): antiviral helicase SKI2 [K12599; EC 5.6.2.6]
skic3 (118206312): superkiller protein 3 [K12600]
skic8 (118215512): WD repeat-containing protein 61 [K12602]
cnot6l (118212843): CCR4-NOT transcription complex subunit 6 [K12603; EC 3.1.13.4]
cnot6a (118223364): CCR4-NOT transcription complex subunit 6 [K12603; EC 3.1.13.4]
118235730: CCR4-NOT transcription complex subunit 6 [K12603; EC 3.1.13.4]
cnot1 (118226833): CCR4-NOT transcription complex subunit 1 [K12604]
118214220: CCR4-NOT transcription complex subunit 9 [K12606]
cnot9 (118222673): CCR4-NOT transcription complex subunit 9 [K12606]
cnot10 (118213266): CCR4-NOT transcription complex subunit 10 [K12607]
dcp1a (118208117): mRNA-decapping enzyme 1A isoform X1 [K12610; EC 3.-.-.-]
dcp1b (118231877): mRNA-decapping enzyme 1B [K12611; EC 3.-.-.-]
dcp2 (118212244): mRNA-decapping enzyme subunit 2 [K12613; EC 3.6.1.62]
ddx6 (118208892): probable ATP-dependent RNA helicase ddx6 [K12614; EC 5.6.2.7]
ddx61 (118229887): probable ATP-dependent RNA helicase ddx6 [K12614; EC 5.6.2.7]
118234351: probable ATP-dependent RNA helicase ddx6 [K12614; EC 5.6.2.7]
118235683: probable ATP-dependent RNA helicase ddx6 [K12614; EC 5.6.2.7]
edc3 (118215313): enhancer of mRNA-decapping protein 3 [K12615]
118228412: enhancer of mRNA-decapping protein 3 [K12615]
edc4 (118228493): enhancer of mRNA-decapping protein 4 [K12616]
patl1 (118227934): DNA topoisomerase 2-associated protein PAT1 [K12617]
xrn1 (118229669): 5'-3' exoribonuclease 1 isoform X1 [K12618; EC 3.1.13.-]
xrn2 (118230053): 5'-3' exoribonuclease 2 [K12619; EC 3.1.13.-]
118212204: U6 snRNA-associated Sm-like protein LSm1 [K12620]
lsm1 (118237317): U6 snRNA-associated Sm-like protein LSm1 [K12620]
lsm2 (118224586): U6 snRNA-associated Sm-like protein LSm2 [K12621]
lsm3 (118210710): U6 snRNA-associated Sm-like protein LSm3 [K12622]
lsm4 (118228945): U6 snRNA-associated Sm-like protein LSm4 [K12623]
lsm5 (118224945): U6 snRNA-associated Sm-like protein LSm5 [K12624]
lsm6 (118228430): U6 snRNA-associated Sm-like protein LSm6 [K12625]
118229829: U6 snRNA-associated Sm-like protein LSm7 [K12626]
lsm8 (118231007): U6 snRNA-associated Sm-like protein LSm8 [K12627]
pabpc1l (118207371): polyadenylate-binding protein [K13126]
pabpc4 (118224030): polyadenylate-binding protein [K13126]
118233880: polyadenylate-binding protein [K13126]
118236244: polyadenylate-binding protein [K13126]
dhx36 (118209413): ATP-dependent RNA helicase DHX36 [K14442; EC 5.6.2.6]
btg4 (118209283): protein BTG4 [K14443]
118211824: protein BTG2-like [K14443]
118216599: protein Tob1-like [K14443]
btg3 (118235125): protein BTG3 [K14443]
zgc:103759 (118211242): U8 snoRNA-decapping enzyme [K16855; EC 3.6.1.62, 3.6.1.64]
dis3l (118228090): DIS3-like exonuclease 1 [K18681; EC 3.1.13.-]

This pathway is RNA degradation - Anguilla anguilla (European eel).
KEGG pathway aang03018
Class: Genetic Information Processing > Folding, sorting and degradation
